Glycogen biosynthesis in Streptomyces kanasensis

Class: Glycan biosynthesis. Proteins placed by automatic annotation (unreviewed entries).

Other members. Genes: glgB (ATE80_20260, A0A100Y3Q5)
